# Integrated stress response (ISR) signaling pathway - Bacillus sp. Y1
KEGG pathway bacq04156
Organism: Bacillus sp. Y1 (Prokaryotes > Bacteria > Bacilli > Bacillus)
Genes are placed on KEGG's reference pathway by orthology. The organism may not use every step.
Class: Cellular Processes > Cell growth and death

Genes:
  DOE78_03020: molecular chaperone HtpG [K04079]
  DOE78_01470: tRNA-Met [K14230]
  DOE78_05305: tRNA-Met [K14230]
  DOE78_05640: tRNA-Met [K14230]
  DOE78_19685: tRNA-Met [K14230]
  DOE78_19695: tRNA-Met [K14230]
  DOE78_19700: tRNA-Met [K14230]
  DOE78_21950: tRNA-Met [K14230]
  DOE78_21960: tRNA-Met [K14230]
  DOE78_17485: molecular chaperone DnaK [K04043]
  groL (DOE78_01530): chaperonin GroEL [K04077; EC 5.6.1.7]
